Organism: Nonomuraea endophytica. Proteins placed by automatic annotation (unreviewed entries).

Sub-pathway: NH(3) and pyruvate from L-alanine
Step 1 of 1: alanine dehydrogenase (EC 1.4.1.1). Genes: HNR40_000051 (A0A7W8EBP7), HNR40_007914 (A0A7W8EK72)
  L-alanine + NAD(+) + H2O = pyruvate + NH4(+) + NADH + H(+) [RHEA:18405]

Pathway: L-alanine degradation via dehydrogenase pathway (amino-acid degradation) in Nonomuraea endophytica.
